A KEGG organism pathway
Organism: Phalaenopsis equestris (Eukaryotes > Plants > Monocots > Orchid family)
Genes are placed on KEGG's reference pathway by orthology. The organism may not use every step.

Reactions
- 1-Methylxanthine => 1-Methyluric acid. 1-Methylxanthine + H2O + Oxygen <=> 1-Methyluric acid + Hydrogen peroxide (R07942, EC 1.17.3.2). Catalysed by xanthine dehydrogenase/oxidase: 110018507.
- 1,3,7-Trimethyluric acid => 3,6,8-Trimethylallantoin. 1,3,7-Trimethyluric acid + Oxygen + 2 H2O <=> 3,6,8-Trimethylallantoin + CO2 + Hydrogen peroxide (R07981, EC 1.7.3.3). Catalysed by urate oxidase: 110022445.
- 1,7-Dimethylxanthine => 1,7-Dimethyluric acid. 1,7-Dimethylxanthine + Oxygen + H2O <=> 1,7-Dimethyluric acid + Hydrogen peroxide (R07977, EC 1.17.3.2). Catalysed by xanthine dehydrogenase/oxidase: 110018507.
- Theobromine => 3,7-Dimethyluric acid. Theobromine + H2O + Oxygen <=> 3,7-Dimethyluric acid + Hydrogen peroxide (R07978, EC 1.17.3.2). Catalysed by xanthine dehydrogenase/oxidase: 110018507.
- 7-Methylxanthine => 7-Methyluric acid. 7-Methylxanthine + Oxygen + H2O <=> 7-Methyluric acid + Hydrogen peroxide (R07979, EC 1.17.3.2). Catalysed by xanthine dehydrogenase/oxidase: 110018507.

This pathway is Caffeine metabolism - Phalaenopsis equestris.
KEGG pathway peq00232
Class: Metabolism > Biosynthesis of other secondary metabolites
